A KEGG organism pathway
Organism: Saccharomonospora viridis (Prokaryotes > Bacteria > Actinomycetota > Saccharomonospora)
Genes are placed on KEGG's reference pathway by orthology. The organism may not use every step.

[Reaction sequence 1 (genes listed for only part of it)]
Step 1: Catechol => cis,cis-Muconate. Catechol + Oxygen <=> cis,cis-Muconate (R00817, EC 1.13.11.1). Catalysed by catechol 1,2-dioxygenase: Svir_19220.
Step 2: cis,cis-Muconate <=> (S)-5-Oxo-2,5-dihydrofuran-2-acetate. Reaction R06989. No gene is listed for this step.
Step 3: (S)-5-Oxo-2,5-dihydrofuran-2-acetate <=> 2-Oxo-2,3-dihydrofuran-5-acetate (R06990, EC 5.3.3.4). Catalysed by muconolactone D-isomerase: Svir_19210.
Step 4: 2-Oxo-2,3-dihydrofuran-5-acetate => 3-Oxoadipate. 2-Oxo-2,3-dihydrofuran-5-acetate + H2O <=> 3-Oxoadipate (R02991, EC 3.1.1.24). Catalysed by 3-oxoadipate enol-lactonase: Svir_13040.

[Further reactions]
3,4-Dihydroxybenzoate => 3-Carboxy-cis,cis-muconate. 3,4-Dihydroxybenzoate + Oxygen <=> 3-Carboxy-cis,cis-muconate (R01631, EC 1.13.11.3). Catalysed by protocatechuate 3,4-dioxygenase, alpha subunit: Svir_13020; protocatechuate 3,4-dioxygenase, beta subunit: Svir_13010.
3-Carboxy-cis,cis-muconate => 2-Carboxy-2,5-dihydro-5-oxofuran-2-acetate. 2-Carboxy-2,5-dihydro-5-oxofuran-2-acetate <=> 3-Carboxy-cis,cis-muconate (R03307, EC 5.5.1.2). Catalysed by 3-carboxy-cis,cis-muconate cycloisomerase: Svir_13030.
2-Carboxy-2,5-dihydro-5-oxofuran-2-acetate <=> 2-Oxo-2,3-dihydrofuran-5-acetate. 2-Carboxy-2,5-dihydro-5-oxofuran-2-acetate <=> 2-Oxo-2,3-dihydrofuran-5-acetate + CO2 (R03470, EC 4.1.1.44). Catalysed by 4-carboxymuconolactone decarboxylase: Svir_13050.
3,4-Dihydroxybenzoate => 4-Carboxy-2-hydroxymuconate semialdehyde. 3,4-Dihydroxybenzoate + Oxygen <=> 4-Carboxy-2-hydroxymuconate semialdehyde (R01632, EC 1.13.11.8). Catalysed by protocatechuate 4,5-dioxygenase, alpha chain: Svir_38370; protocatechuate 4,5-dioxygenase, beta chain: Svir_38360.
Parapyruvate => Pyruvate. Parapyruvate <=> 2 Pyruvate (R00008, EC 4.1.3.17). Catalysed by 4-hydroxy-4-methyl-2-oxoglutarate aldolase: Svir_38400.
4-Hydroxybenzoate <=> 3,4-Dihydroxybenzoate. 4-Hydroxybenzoate + Oxygen + NADPH + H+ <=> 3,4-Dihydroxybenzoate + NADP+ + H2O (R01298, EC 1.14.13.2). Catalysed by p-hydroxybenzoate 3-monooxygenase: Svir_26690.
3-Hydroxypimeloyl-CoA => 3-Oxopimeloyl-CoA. 3-Hydroxypimeloyl-CoA + NAD+ <=> 3-Oxopimeloyl-CoA + NADH + H+ (R05305, EC 1.1.1.35). Catalysed by 3-hydroxyacyl-CoA dehydrogenase / enoyl-CoA hydratase / 3-hydroxybutyryl-CoA epimerase: Svir_30240.
Glutaryl-CoA => Crotonoyl-CoA. Glutaryl-CoA + Electron-transferring flavoprotein <=> Crotonoyl-CoA + Reduced electron-transferring flavoprotein + CO2 (R02488, EC 1.3.8.6). Catalysed by glutaryl-CoA dehydrogenase: Svir_17470.
Crotonoyl-CoA => (S)-3-Hydroxybutanoyl-CoA. (S)-3-Hydroxybutanoyl-CoA <=> Crotonoyl-CoA + H2O (R03026, EC 4.2.1.17). Catalysed by enoyl-CoA hydratase: Svir_28460; 3-hydroxyacyl-CoA dehydrogenase / enoyl-CoA hydratase / 3-hydroxybutyryl-CoA epimerase: Svir_30240.
(S)-3-Hydroxybutanoyl-CoA => Acetoacetyl-CoA. (S)-3-Hydroxybutanoyl-CoA + NADP+ <=> Acetoacetyl-CoA + NADPH + H+ (R01976, EC 1.1.1.157). Catalysed by 3-hydroxybutyryl-CoA dehydrogenase: Svir_28730, Svir_28750, Svir_26550.
Acetoacetyl-CoA => Acetyl-CoA. 2 Acetyl-CoA <=> CoA + Acetoacetyl-CoA (R00238, EC 2.3.1.9). Catalysed by acetyl-CoA C-acetyltransferase: Svir_18950, Svir_20230, Svir_28550, Svir_38960, Svir_18000, Svir_31900, Svir_30250.
3-Hydroxybenzoate => 2,5-Dihydroxybenzoate. 3-Hydroxybenzoate + Oxygen + NADH + H+ <=> 2,5-Dihydroxybenzoate + NAD+ + H2O (R02589, EC 1.14.13.24). Catalysed by 3-hydroxybenzoate 6-monooxygenase: Svir_20710.
(1E)-4-Oxobut-1-ene-1,2,4-tricarboxylate => 4-Carboxy-4-hydroxy-2-oxoadipate. 4-Carboxy-4-hydroxy-2-oxoadipate <=> (1E)-4-Oxobut-1-ene-1,2,4-tricarboxylate + H2O (R04478, EC 4.2.1.83). Catalysed by 4-oxalomesaconate hydratase: Svir_38410.
4-Carboxy-4-hydroxy-2-oxoadipate <=> Oxaloacetate + Pyruvate (R00350, EC 4.1.3.17). Catalysed by 4-hydroxy-4-methyl-2-oxoglutarate aldolase: Svir_38400.
(1R,6S)-1,6-Dihydroxycyclohexa-2,4-diene-1-carboxylate => Catechol. (1R,6S)-1,6-Dihydroxycyclohexa-2,4-diene-1-carboxylate + NAD+ <=> Catechol + NADH + CO2 + H+ (R00813, EC 1.3.1.25). Catalysed by dihydroxycyclohexadiene carboxylate dehydrogenase: Svir_19240.

The pathway described above: Benzoate degradation - Saccharomonospora viridis
KEGG pathway svi00362
Class: Metabolism > Xenobiotics biodegradation and metabolism
